Organism: Tenderia electrophaga (SeqCode). Proteins placed by automatic annotation (unreviewed entries).

Sub-pathway: L-glutamate from L-proline
Step 2 of 2: L-glutamate gamma-semialdehyde dehydrogenase (EC 1.2.1.88); proline dehydrogenase (EC 1.5.5.2). Genes: Tel_09875 (A0A0S2TE33)
  L-glutamate 5-semialdehyde + NAD(+) + H2O = L-glutamate + NADH + 2 H(+) [RHEA:30235]
  L-proline + a quinone = (S)-1-pyrroline-5-carboxylate + a quinol + H(+) [RHEA:23784]

Pathway: L-proline degradation into L-glutamate (amino-acid degradation) in Tenderia electrophaga (SeqCode).
